Glycine, serine, alanine, and threonine metabolism in Andreprevotia chitinilytica DSM 18519
Subsystem of EMBL GEMs Andreprevotia chitinilytica DSM 18519, a genome-scale metabolic model of Andreprevotia chitinilytica DSM 18519. It holds 4 reactions and 4 genes.
The model file names no subsystems; reactions are grouped by the subsystem or pathway that their identifiers have in BiGG, VMH, KEGG or MetaCyc, so a group may be only a fragment of its pathway.

1. Glycine C acetyltransferase  irreversible, EC 2.3.1.37
   L-2-Amino-3-oxobutanoate + CoA → Acetyl-CoA + Glycine  (cytosol)
   Genes: WP_035058581.1

2. HSDx, EC 1.1.1.3
   L-Homoserine + NAD+ ⇌ L-Aspartate 4-semialdehyde + H+ + NADH  (cytosol)
   Genes: WP_035057336.1

3. L-allo-Threonine Aldolase, EC 4.1.2.5
   L-Allo-threonine → Acetaldehyde + Glycine  (cytosol)
   Genes: WP_035051531.1 or WP_035054877.1

4. Threonine aldolase, EC 4.1.2.5
   L-Threonine → Acetaldehyde + Glycine  (cytosol)
   Genes: WP_035051531.1 or WP_035054877.1